EMBL GEMs Pseudomonas rhizosphaerae DSM 16299: Putative Transporters
Organism: Pseudomonas rhizosphaerae DSM 16299
4 reactions and 3 genes.
The model file names no subsystems; reactions are grouped by the subsystem or pathway that their identifiers have in BiGG, VMH, KEGG or MetaCyc, so a group may be only a fragment of its pathway.

1. Cyanate transport via proton symport (CYNTt2)
   Cyanate [extracellular space] + H+ [extracellular space] → Cyanate [cytosol] + H+ [cytosol]
   Genes: WP_043186356.1

2. D-galactarte transport via proton symport, reversible (GALCTt2r)
   D-Galactarate [extracellular space] + H+ [extracellular space] ⇌ D-Galactarate [cytosol] + H+ [cytosol]
   Genes: WP_043189572.1

3. D-glucarate transport via proton symport, reversible (GLCRt2r)
   D-Glucarate [extracellular space] + H+ [extracellular space] ⇌ D-Glucarate [cytosol] + H+ [cytosol]
   Genes: WP_043189572.1

4. 3-phenylpropionate transport via proton symport, reversible (PPPNt2r)
   H+ [extracellular space] + Phenylpropanoate [extracellular space] ⇌ H+ [cytosol] + Phenylpropanoate [cytosol]
   Genes: WP_052393173.1

Genes: WP_043186356.1, WP_043189572.1, WP_052393173.1